MapMan bin: Photosynthesis > calvin cycle > ribulose-1,5-bisphosphat carboxylase/oxygenase (RuBisCo) activity > RuBisCo heterodimer
Species: Oryza alta
Database: MapMan bin assignment (PLAZA 5.0)
Identifier: 1.2.1.1
Parent bin: Photosynthesis > calvin cycle > ribulose-1,5-bisphosphat carboxylase/oxygenase (RuBisCo) activity
Child terms with annotated genes: Photosynthesis > calvin cycle > ribulose-1,5-bisphosphat carboxylase/oxygenase (RuBisCo) activity > RuBisCo heterodimer > small subunit (12)

Photosynthesis > calvin cycle > ribulose-1,5-bisphosphat carboxylase/oxygenase (RuBisCo) activity > RuBisCo heterodimer > small subunit (12):
- GWHGAZTO014001
- GWHGAZTO014478
- GWHGAZTO068332
- GWHGAZTO066617
- GWHGAZTO066264
- GWHGAZTO013914
- GWHGAZTO014477
- GWHGAZTO066605
- GWHGAZTO066601
- GWHGAZTO013912
- GWHGAZTO016589
- GWHGAZTO066618
